Organism: Acer truncatum
Source: MapMan bin assignment (PLAZA 5.0)

Genes assigned to this bin (1):
- Atru.chr2.2711

MapMan bin: Solute transport > carrier-mediated transport > choline transporter (CHER/CTL1)
Identifier: 24.2.25
Parent bin: Solute transport > carrier-mediated transport
